# Multi-process regulation > phosphatidylinositol and inositol phosphate system > biosynthesis > lyso-phosphatidylinositol acyltransferase (LPIAT)

Organism: Solanum lycopersicum
Source: MapMan bin assignment (PLAZA 5.0)

Genes assigned to this bin (1):
- LOC101254534 (uncharacterized LOC101254534)

Identifier: 27.5.1.2
Parent bin: Multi-process regulation > phosphatidylinositol and inositol phosphate system > biosynthesis
